Menaquinone biosynthesis in Maioricimonas rarisocia

Class: Quinol/quinone metabolism. Proteins placed by automatic annotation (unreviewed entries).

Sub-pathway: menaquinol from 1,4-dihydroxy-2-naphthoate
Step 2 of 2: demethylmenaquinone methyltransferase (EC 2.1.1.163). Genes: ubiE_2 (Mal4_19110, A0A517Z542)
  a 2-demethylmenaquinol + S-adenosyl-L-methionine = a menaquinol + S-adenosyl-L-homocysteine + H(+) [RHEA:42640]

Not placed at a step:
Member: aminodeoxyfutalosine synthase (EC 2.5.1.120). Genes: mqnE_2 (Mal4_30060, A0A517Z876)
  3-[(1-carboxyvinyl)-oxy]benzoate + S-adenosyl-L-methionine + H2O = 6-amino-6-deoxyfutalosine + hydrogencarbonate + L-methionine + H(+) [RHEA:33075]
Member: cyclic dehypoxanthinyl futalosine synthase (EC 1.21.98.1). Genes: mqnE_1 (Mal4_25240, A0A517Z6Y0)
  dehypoxanthine futalosine + S-adenosyl-L-methionine = cyclic dehypoxanthinylfutalosinate + 5'-deoxyadenosine + L-methionine + H(+) [RHEA:33083]
Member: 5,8-dihydroxy-2-naphthoate synthase (EC 4.1.99.29). Genes: mqnD (Mal4_01140, A0A517Z033)
  cyclic dehypoxanthinylfutalosinate = 1,4-dihydroxy-6-naphthoate + dihydroxyacetone [RHEA:33087]
Member: chorismate dehydratase (EC 4.2.1.151). Genes: mqnA (Mal4_25230, A0A517Z6T2)
  chorismate = 3-[(1-carboxyvinyl)-oxy]benzoate + H2O [RHEA:40051]
